A KEGG organism pathway
Organism: Thermanaerovibrio acidaminovorans (Prokaryotes > Bacteria > Synergistota > Thermanaerovibrio)
The steps and any description are KEGG's general ones. This genome's genes are matched to them by orthology.

Reaction sequence 1:
Step 1: Carbamoyl phosphate + L-Ornithine => L-Citrulline. Carbamoyl phosphate + L-Ornithine <=> Orthophosphate + L-Citrulline (R01398, EC 2.1.3.3). Catalysed by ornithine carbamoyltransferase: Taci_0425, Taci_0930.
Step 2: L-Citrulline + L-Aspartate => N-(L-Arginino)succinate. ATP + L-Citrulline + L-Aspartate <=> AMP + Diphosphate + N-(L-Arginino)succinate (R01954, EC 6.3.4.5). Catalysed by argininosuccinate synthase: Taci_0753.
Step 3: N-(L-Arginino)succinate => L-Arginine + Fumarate. N-(L-Arginino)succinate <=> Fumarate + L-Arginine (R01086, EC 4.3.2.1). Catalysed by argininosuccinate lyase: Taci_1299.

Reaction sequence 2 (genes listed for only part of it):
Step 1: Ammonia => L-Glutamine. ATP + L-Glutamate + Ammonia <=> ADP + Orthophosphate + L-Glutamine (R00253, EC 6.3.1.2). Catalysed by glutamine synthetase: Taci_1272, Taci_1547.
Step 2: L-Glutamine => Carbamoyl phosphate. 2 ATP + L-Glutamine + HCO3- + H2O <=> 2 ADP + Orthophosphate + L-Glutamate + Carbamoyl phosphate (R00575, EC 6.3.5.5). Catalysed by carbamoyl-phosphate synthase large subunit: Taci_1504.
Step 3: Carbamoyl phosphate => L-Citrulline. Reaction R01398 (Taci_0425, Taci_0930), as in step 1 of reaction sequence 1.
Step 4: L-Citrulline => N-(L-Arginino)succinate. Reaction R01954 (Taci_0753), as in step 2 of reaction sequence 1.
Step 5: N-(L-Arginino)succinate => L-Arginine. Reaction R01086 (Taci_1299), as in step 3 of reaction sequence 1.
Step 6: L-Arginine => CO2 + Ammonia. Reaction R13308. No gene is listed for this step.

Reaction sequence 3 (genes listed for only part of it):
Step 1: L-Glutamate => LysW-L-glutamate. Reaction R10929. No gene is listed for this step.
Step 2: LysW-L-glutamate => LysW-L-glutamyl 5-phosphate. LysW-L-glutamate + ATP <=> LysW-L-glutamyl 5-phosphate + ADP (R10930, EC 2.7.2.19). Catalysed by [amino group carrier protein]-L-2-aminoadipate/L-glutamate 6-kinase: Taci_0449.
Step 3: LysW-L-glutamyl 5-phosphate => LysW-L-glutamate 5-semialdehyde. LysW-L-glutamyl 5-phosphate + NADPH + H+ <=> LysW-L-glutamate 5-semialdehyde + NADP+ + Orthophosphate (R10931, EC 1.2.1.106). Catalysed by [amino group carrier protein]-6-phospho-L-2-aminoadipate/5-phospho-L-glutamate reductase: Taci_0448.
Step 4: LysW-L-glutamate 5-semialdehyde => LysW-L-ornithine. LysW-L-glutamate 5-semialdehyde + L-Glutamate <=> LysW-L-ornithine + 2-Oxoglutarate (R10932, EC 2.6.1.-). Catalysed by [amino-group carrier protein]-gamma-(L-lysyl/L-ornithyl)-L-glutamate aminotransferase: Taci_0450.
Step 5: LysW-L-ornithine => L-Ornithine. LysW-L-ornithine + H2O <=> L-Ornithine + alpha-Aminoadipate carrier protein LysW (R10933, EC 3.5.1.132). Catalysed by [amino group carrier protein]-lysine/ornithine hydrolase: Taci_0451.

Further reactions:
L-Glutamate <=> Ammonia. L-Glutamate + NAD+ + H2O <=> 2-Oxoglutarate + Ammonia + NADH + H+ (R00243, EC 1.4.1.2, 1.4.1.3). Catalysed by glutamate dehydrogenase: Taci_0319; glutamate dehydrogenase (NAD(P)+): Taci_0188.
Ammonia <=> Carbamoyl phosphate. ATP + Ammonia + HCO3- <=> ADP + Carbamoyl phosphate + H2O (R00150, EC 2.7.2.2). Catalysed by carbamate kinase: Taci_0269.
L-Glutamate <=> Ammonia. L-Glutamate + NADP+ + H2O <=> 2-Oxoglutarate + Ammonia + NADPH + H+ (R00248, EC 1.4.1.3). Catalysed by glutamate dehydrogenase (NAD(P)+): Taci_0188.
L-Arginine <=> L-Citrulline. L-Arginine + H2O <=> L-Citrulline + Ammonia (R00552, EC 3.5.3.6). Catalysed by arginine deiminase: Taci_1457.
L-Glutamine => Ammonia. L-Glutamine + H2O <=> L-Glutamate + Ammonia (R00256, EC 3.5.1.2, 6.3.5.5). Catalysed by glutaminase: Taci_0795; carbamoyl-phosphate synthase large subunit: Taci_1504; phosphoribosylformylglycinamidine synthase subunit PurQ / glutaminase: Taci_0762.
2-Oxoglutarate => L-Glutamate. L-Aspartate + 2-Oxoglutarate <=> Oxaloacetate + L-Glutamate (R00355, EC 2.6.1.1). Catalysed by aspartate aminotransferase: Taci_0746.

Other genes on the map:
Taci_0443: hypothetical protein [K05826]

The pathway described above: Arginine biosynthesis - Thermanaerovibrio acidaminovorans
KEGG pathway tai00220
Class: Metabolism > Amino acid metabolism

Modules complete in this genome:
Arginine biosynthesis, ornithine => arginine (M00844)
